XMP biosynthesis via salvage pathway in Erwinia typographi

Class: Purine metabolism. Proteins placed by automatic annotation (unreviewed entries).

Sub-pathway: XMP from xanthine
Step 1 of 1: xanthine phosphoribosyltransferase (EC 2.4.2.22); hypoxanthine phosphoribosyltransferase (EC 2.4.2.8). Genes: gpt (NG99_24890, A0A0A3YJ36)
  XMP + diphosphate = xanthine + 5-phospho-alpha-D-ribose 1-diphosphate [RHEA:10800]
  IMP + diphosphate = hypoxanthine + 5-phospho-alpha-D-ribose 1-diphosphate [RHEA:17973]
  GMP + diphosphate = guanine + 5-phospho-alpha-D-ribose 1-diphosphate [RHEA:25424]
